EMBL GEMs Cellvibrio mixtus subsp mixtus J3 8: Glyoxylate and dicarboxylate metabolism
Organism: Cellvibrio mixtus subsp mixtus J3 8
3 reactions and 3 genes.
The model file names no subsystems; reactions are grouped by the subsystem or pathway that their identifiers have in BiGG, VMH, KEGG or MetaCyc, so a group may be only a fragment of its pathway.

reaction | equation | compartment | EC | gene rule | PMID
Formate Dehydrogenase (ferrocytochrome c6) (periplasm) | Formate [cytosol] + 2 Ferricytochrome c6 [periplasm] => CO2 [cytosol] + H+ [cytosol] + 2 Ferrocytochrome c6 [periplasm] | several | - | WP_052417686.1 | -
Glycolate oxidase | Glycolate + O2 => Glyoxylate + Hydrogen peroxide | cytosol | 1.1.3.15 | WP_052417719.1 | -
Glyoxylate oxidase | Glyoxylate + H2O + NAD+ => 2 H+ + NADH + Oxalate | cytosol | - | WP_039916524.1 | -